Organism: Arcanobacterium phocae. Proteins placed by automatic annotation (unreviewed entries).

Sub-pathway: GMP from XMP (L-Gln route)
Step 1 of 1: GMP synthase (glutamine-hydrolyzing) (EC 6.3.5.2). Genes: guaA (SAMN04489737_0915, A0A1H2LGK9)
  XMP + L-glutamine + ATP + H2O = GMP + L-glutamate + AMP + diphosphate + 2 H(+) [RHEA:11680]

Pathway: GMP biosynthesis (purine metabolism) in Arcanobacterium phocae.
